Organism: Rattus norvegicus (translated from human by orthology)
Modification: cleavage

Substrates and sites (the sources may list a subunit or partner of the modifying enzyme):
1. Casp3: Asp9 [HPRD; PMID 9233763]; Asp175 [HPRD; PMID 9233763, 9694885]

Enzyme: A0A8I6GFV1